Tricarboxylic acid cycle in Ornithinibacillus caprae

Class: Carbohydrate metabolism. Proteins placed by automatic annotation (unreviewed entries).

Sub-pathway: (S)-malate from fumarate
Step 1 of 1: fumarate hydratase (EC 4.2.1.2). Genes: fumC (GMD78_16935, A0A6N8FQ48)
  (S)-malate = fumarate + H2O [RHEA:12460]

Sub-pathway: oxaloacetate from (S)-malate (quinone route)
Step 1 of 1: malate dehydrogenase (quinone) (EC 1.1.5.4). Genes: mqo (GMD78_20540, A0A6N8FS30)
  (S)-malate + a quinone = a quinol + oxaloacetate [RHEA:46012]

Sub-pathway: isocitrate from oxaloacetate
Step 1 of 2: citrate synthase (unknown stereospecificity) (EC 2.3.3.16); citrate (Si)-synthase (EC 2.3.3.1). Genes: citZ (GMD78_00475, A0A6N8FDY9), GMD78_20310 (A0A6N8FMZ7)
  oxaloacetate + acetyl-CoA + H2O = citrate + CoA + H(+) [RHEA:16845]
Step 2 of 2: aconitate hydratase (EC 4.2.1.3). Genes: GMD78_13865 (A0A6N8FNS8), acnA (GMD78_20520, A0A6N8FPV8)
  citrate = D-threo-isocitrate [RHEA:10336]

Sub-pathway: succinate from succinyl-CoA (ligase route)
Step 1 of 1: succinate--CoA ligase (ADP-forming) (EC 6.2.1.5); succinate--CoA ligase (GDP-forming) (EC 6.2.1.4). Genes: sucC (GMD78_16280, A0A6N8FPW7), sucD (GMD78_16275, A0A6N8FQP3)
  succinate + ATP + CoA = succinyl-CoA + ADP + phosphate [RHEA:17661]
  GTP + succinate + CoA = succinyl-CoA + GDP + phosphate [RHEA:22120]
